Aromatic Compounds Degradation, B Ketoadipate pathway in Kribbia dieselivorans NBRC 106261
Subsystem of EMBL GEMs Kribbia dieselivorans NBRC 106261, a genome-scale metabolic model of Kribbia dieselivorans NBRC 106261. It holds 6 reactions and 8 genes.
The model file names no subsystems; reactions are grouped by the subsystem or pathway that their identifiers have in BiGG, VMH, KEGG or MetaCyc, so a group may be only a fragment of its pathway.

- H+ + NADH + O2 + Benzoate => NAD+ + Cis-1,2-Dihydroxycyclohexa-3,5-diene-1-carboxylate in the cytosol. Benzoate 1,2-dioxygenase (EC 1.14.12.10), encoded by (WP_068397900.1 and WP_068397904.1) or (WP_068397900.1 and WP_068397904.1 and WP_068397907.1).
- NAD+ + Cis-1,2-Dihydroxycyclohexa-3,5-diene-1-carboxylate => CO2 + NADH + Catechol in the cytosol. 1,2-dihydrodihydroxybenzoate dehydrogenase (EC 1.3.1.25), no gene assigned.
- O2 + Catechol => 2 H+ + Cis,cis-Muconate in the cytosol. Catechol 1,2-dioxygenase; (EC 1.13.11.1), encoded by WP_068395856.1 or WP_068402061.1.
- H+ + Cis,cis-Muconate <=> Mucolactone in the cytosol. Muconate cycloisomerase (EC 5.5.1.1), encoded by WP_068402063.1.
- Mucolactone <=> 5-Oxo-4,5-dihydrofuran-2-acetate in the cytosol. Mucolactone isomerase (EC 5.3.3.4), encoded by WP_068402059.1.
- H2O + 5-Oxo-4,5-dihydrofuran-2-acetate => H+ + 3-Oxoadipate in the cytosol. 3-oxoadipate enol-lactone hydrolase (EC 3.1.1.24), encoded by WP_068396400.1.

Genes: WP_068397900.1, WP_068397904.1, WP_068397907.1, WP_068395856.1, WP_068402061.1, WP_068402063.1, WP_068402059.1, WP_068396400.1